Organism: Lactuca sativa
Source: MapMan bin assignment (PLAZA 5.0)

Genes assigned to this bin (2):
- Lsat_1_v5_gn_4_23500
- Lsat_1_v5_gn_7_8101

MapMan bin: Nutrient uptake > metal homeostasis > iron > iron storage > iron transporter (VIT)
Identifier: 25.4.2.4.3
Parent bin: Nutrient uptake > metal homeostasis > iron > iron storage
